Organism: Calamus simplicifolius
Source: MapMan bin assignment (PLAZA 5.0)

Genes assigned to this bin (1):
- CALSI_Maker00026352

MapMan bin: Nutrient uptake > metal homeostasis > iron > regulation > iron uptake regulator (FIT)
Identifier: 25.4.2.1.5
Parent bin: Nutrient uptake > metal homeostasis > iron > regulation
